Methylglyoxal Metabolism in Mycoplasma capricolum subsp capricolum ATCC 27343
Subsystem of EMBL GEMs Mycoplasma capricolum subsp capricolum ATCC 27343, a genome-scale metabolic model of Mycoplasma capricolum subsp capricolum ATCC 27343. It holds 3 reactions.
The model file names no subsystems; reactions are grouped by the subsystem or pathway that their identifiers have in BiGG, VMH, KEGG or MetaCyc, so a group may be only a fragment of its pathway.

reaction | equation | compartment | EC | gene rule | PMID
GLYOX: Hydroxyacylglutathione hydrolase | H2O + (R)-S-Lactoylglutathione → Reduced glutathione + H+ + D-Lactate | cytosol | 3.1.2.6 | - | -
MGSA: Methylglyoxal synthase | Dihydroxyacetone phosphate → Methylglyoxal + Phosphate | cytosol | 4.2.3.3 | none (spontaneous) | -
LALDO3: L-Lactaldehyde:NADP+ 1-oxidoreductase | H+ + Methylglyoxal + Nicotinamide adenine dinucleotide phosphate - reduced → L-Lactaldehyde + Nicotinamide adenine dinucleotide phosphate | cytosol | 1.2.1.49 | - | -